A KEGG organism pathway
Organism: Corynebacterium striatum (Prokaryotes > Bacteria > Actinomycetota > Corynebacterium)
Genes are placed on KEGG's reference pathway by orthology. The organism may not use every step.

Reaction sequence 1 (genes listed for only part of it):
1) Phenylacetic acid => Phenylacetyl-CoA. ATP + Phenylacetic acid + CoA <=> AMP + Diphosphate + Phenylacetyl-CoA (R02539, EC 6.2.1.30). Catalysed by phenylacetate-CoA ligase: CBE89_01650.
2) Phenylacetyl-CoA => 2-(1,2-Epoxy-1,2-dihydrophenyl)acetyl-CoA. Phenylacetyl-CoA + Oxygen + NADPH + H+ <=> 2-(1,2-Epoxy-1,2-dihydrophenyl)acetyl-CoA + H2O + NADP+ (R09838, EC 1.14.13.149). Catalysed by ring-1,2-phenylacetyl-CoA epoxidase subunit PaaA: CBE89_01635; ring-1,2-phenylacetyl-CoA epoxidase subunit PaaB: CBE89_01630; ring-1,2-phenylacetyl-CoA epoxidase subunit PaaC: CBE89_01625; ring-1,2-phenylacetyl-CoA epoxidase subunit PaaD: CBE89_01620; ring-1,2-phenylacetyl-CoA epoxidase subunit PaaE: CBE89_01615.
3) 2-(1,2-Epoxy-1,2-dihydrophenyl)acetyl-CoA => 2-Oxepin-2(3H)-ylideneacetyl-CoA. Reaction R09837. No gene is listed for this step.
4) 2-Oxepin-2(3H)-ylideneacetyl-CoA => 3-Oxo-5,6-dehydrosuberyl-CoA semialdehyde. 2-Oxepin-2(3H)-ylideneacetyl-CoA + H2O <=> 3-Oxo-5,6-dehydrosuberyl-CoA semialdehyde (R09836, EC 3.3.2.12). Catalysed by oxepin-CoA hydrolase / 3-oxo-5,6-dehydrosuberyl-CoA semialdehyde dehydrogenase: CBE89_01555.
5) 3-Oxo-5,6-dehydrosuberyl-CoA semialdehyde => 3-Oxo-5,6-dehydrosuberyl-CoA. 3-Oxo-5,6-dehydrosuberyl-CoA semialdehyde + NADP+ + H2O <=> 3-Oxo-5,6-dehydrosuberyl-CoA + NADPH + H+ (R09820, EC 1.2.1.91). Catalysed by oxepin-CoA hydrolase / 3-oxo-5,6-dehydrosuberyl-CoA semialdehyde dehydrogenase: CBE89_01555.
6) 3-Oxo-5,6-dehydrosuberyl-CoA => 5-Carboxy-2-pentenoyl-CoA. Reaction R09839. No gene is listed for this step.
7) 5-Carboxy-2-pentenoyl-CoA => (3S)-3-Hydroxyadipyl-CoA. Reaction R06942. No gene is listed for this step.
8) (3S)-3-Hydroxyadipyl-CoA => 3-Oxoadipyl-CoA. (3S)-3-Hydroxyadipyl-CoA + NAD+ <=> 3-Oxoadipyl-CoA + NADH + H+ (R06941, EC 1.1.1.157). Catalysed by 3-hydroxybutyryl-CoA dehydrogenase: CBE89_01595.
9) 3-Oxoadipyl-CoA => Succinyl-CoA. Reaction R00829. No gene is listed for this step.

Further reactions:
- Phenylacetyl-CoA => Phenylacetic acid. Phenylacetyl-CoA + H2O <=> Phenylacetic acid + CoA (R09840, EC 3.1.2.-). Catalysed by acyl-CoA thioesterase: CBE89_01640.
- Phenylpyruvate <=> L-Phenylalanine. L-Phenylalanine + 2-Oxoglutarate <=> Phenylpyruvate + L-Glutamate (R00694, EC 2.6.1.9). Catalysed by histidinol-phosphate aminotransferase: CBE89_00260, CBE89_05300, CBE89_10290.
- D-Phenylalanine => Phenylpyruvate. D-Phenylalanine + H2O + Quinone <=> Phenylpyruvate + Ammonia + Hydroquinone (R01374, EC 1.4.5.1). Catalysed by D-amino-acid dehydrogenase: CBE89_06165.
- 2-Phenylacetamide => Phenylacetic acid. 2-Phenylacetamide + H2O <=> Phenylacetic acid + Ammonia (R02540, EC 3.5.1.4). Catalysed by amidase: CBE89_02000.

Compounds on the reference map, across all species:
Pyruvate; Acetyl-CoA; Succinate; L-Phenylalanine; L-Tyrosine; Acetaldehyde; Succinyl-CoA; Fumarate; Phenylpyruvate; trans-Cinnamate; Benzoyl-CoA; Phenylacetyl-CoA; 2-Hydroxy-2,4-pentadienoate; Phenylacetaldehyde; 4-Hydroxyphenylacetate; 3-(2-Hydroxyphenyl)propanoate; trans-2-Hydroxycinnamate; alpha-Oxo-benzeneacetic acid; 3-Oxoadipyl-CoA; D-Phenylalanine; 2-Phenylacetamide; 2-Hydroxy-3-phenylpropenoate; N-Acetyl-L-phenylalanine; 4-Hydroxy-2-oxopentanoate; 3-(2,3-Dihydroxyphenyl)propanoate; Phenylacetylglutamine; 2-Hydroxy-6-oxonona-2,4-diene-1,9-dioate; Phenethylamine; 3-Hydroxyphenylacetate; Phenylacetylglycine; Phenyllactate; Phenylpropanoate; 2-Hydroxyphenylacetate; Phenylethyl alcohol; 2,6-Dihydroxyphenylacetate; Phenylacetic acid; 3-(3-Hydroxyphenyl)propanoic acid; cis-3-(Carboxy-ethyl)-3,5-cyclo-hexadiene-1,2-diol; trans-3-Hydroxycinnamate; cis-3-(3-Carboxyethenyl)-3,5-cyclohexadiene-1,2-diol; trans-2,3-Dihydroxycinnamate; 2-Hydroxy-6-ketononatrienedioate; 5-Carboxy-2-pentenoyl-CoA; (3S)-3-Hydroxyadipyl-CoA; Phenylglyoxylyl-CoA; 3-Oxo-5,6-dehydrosuberyl-CoA; 3-Oxo-5,6-dehydrosuberyl-CoA semialdehyde; 2-Oxepin-2(3H)-ylideneacetyl-CoA; 2-(1,2-Epoxy-1,2-dihydrophenyl)acetyl-CoA

This pathway is Phenylalanine metabolism - Corynebacterium striatum.
KEGG pathway cstr00360
Class: Metabolism > Amino acid metabolism

Related pathways:
- Glycolysis / Gluconeogenesis; Citrate cycle (TCA cycle); Tyrosine metabolism; Benzoate degradation; Phenylalanine, tyrosine and tryptophan biosynthesis; Styrene degradation
